# Vesicle trafficking > endocytic trafficking > ESCRT-mediated sorting > ESCRT-I complex > auxiliary VPS23-interacting component SH3P2

Organism: Lactuca sativa
Source: MapMan bin assignment (PLAZA 5.0)

Genes assigned to this bin (3):
- Lsat_1_v5_gn_1_16380
- Lsat_1_v5_gn_3_44001
- Lsat_1_v5_gn_8_128681

Identifier: 22.4.1.1.4
Parent bin: Vesicle trafficking > endocytic trafficking > ESCRT-mediated sorting > ESCRT-I complex
